Organism: Rattus norvegicus (translated from human by orthology)

Regulation collected from pathway and interaction resources:
1. A0A0G2JSI8 regulates transcription of [this gene product] [HTRIdb; PMID 20610535]
2. Foxp3 regulates transcription of [this gene product] [HTRIdb; PMID 20554955]
3. Binding partners, no direction known: Tubb3 [HPRD, SPIKE; PMID 16169070]

Target: Sel1l3
Identifier: D3ZIJ4